Protein translocation > peroxisome > importomer translocation system > receptor monoubiquitination system
Secale cereale, MapMan bin assignment (PLAZA 5.0)

Identifier: 23.4.1.3
Parent bin: Protein translocation > peroxisome > importomer translocation system
Child terms with annotated genes: Protein translocation > peroxisome > importomer translocation system > receptor monoubiquitination system > ubiquitin conjugating component Pex4 (1); Protein translocation > peroxisome > importomer translocation system > receptor monoubiquitination system > ubiquitin ligase component Pex12 (1); Protein translocation > peroxisome > importomer translocation system > receptor monoubiquitination system > membrane anchor component Pex22 (2)

Protein translocation > peroxisome > importomer translocation system > receptor monoubiquitination system > ubiquitin conjugating component Pex4 (1):
GWHGASIY027907

Protein translocation > peroxisome > importomer translocation system > receptor monoubiquitination system > ubiquitin ligase component Pex12 (1):
- GWHGASIY002065

Protein translocation > peroxisome > importomer translocation system > receptor monoubiquitination system > membrane anchor component Pex22 (2):
GWHGASIY010929, GWHGASIY011740
